Organism: Oryza longistaminata
Source: PlantRegMap (part 2 of 4)
Method: promoter scan with the factor's binding motif, no further support

Genes with the motif in their promoter, continued:
KN538813.1_FG010, KN538813.1_FG011, KN538813.1_FG018, KN538813.1_FG041, KN538813.1_FG055, KN538813.1_FG058, KN538813.1_FG059, KN538813.1_FG060, KN538813.1_FG061, KN538814.1_FG017, KN538814.1_FG018, KN538814.1_FG040, KN538814.1_FG044, KN538814.1_FG048, KN538814.1_FG053, KN538815.1_FG005, KN538815.1_FG012, KN538815.1_FG016, KN538815.1_FG017, KN538815.1_FG048, KN538815.1_FG049, KN538815.1_FG050, KN538816.1_FG002, KN538816.1_FG005, KN538816.1_FG007,
KN538816.1_FG009, KN538817.1_FG003, KN538817.1_FG014, KN538818.1_FG009, KN538818.1_FG014, KN538818.1_FG018, KN538818.1_FG021, KN538818.1_FG050, KN538818.1_FG051, KN538818.1_FG053, KN538818.1_FG057, KN538819.1_FG002, KN538819.1_FG005, KN538819.1_FG006, KN538819.1_FG008, KN538819.1_FG028, KN538819.1_FG032, KN538819.1_FG033, KN538819.1_FG037, KN538819.1_FG039, KN538819.1_FG046, KN538819.1_FG048, KN538819.1_FG049, KN538819.1_FG053, KN538819.1_FG054,
KN538820.1_FG001, KN538821.1_FG001, KN538821.1_FG004, KN538821.1_FG007, KN538821.1_FG008, KN538821.1_FG024, KN538821.1_FG025, KN538821.1_FG033, KN538821.1_FG035, KN538821.1_FG041, KN538821.1_FG042, KN538821.1_FG044, KN538821.1_FG046, KN538821.1_FG051, KN538822.1_FG004, KN538822.1_FG038, KN538823.1_FG004, KN538823.1_FG005, KN538823.1_FG008, KN538824.1_FG003, KN538824.1_FG004, KN538824.1_FG005, KN538824.1_FG008, KN538824.1_FG010, KN538824.1_FG014,
KN538825.1_FG002, KN538826.1_FG003, KN538826.1_FG004, KN538826.1_FG007, KN538826.1_FG015, KN538826.1_FG020, KN538826.1_FG021, KN538826.1_FG054, KN538826.1_FG055, KN538827.1_FG002, KN538827.1_FG007, KN538827.1_FG008, KN538827.1_FG034, KN538828.1_FG003, KN538828.1_FG005, KN538828.1_FG009, KN538828.1_FG040, KN538829.1_FG003, KN538829.1_FG004, KN538830.1_FG015, KN538830.1_FG037, KN538830.1_FG040, KN538830.1_FG045, KN538831.1_FG005, KN538831.1_FG006,
KN538831.1_FG012, KN538831.1_FG014, KN538831.1_FG015, KN538831.1_FG016, KN538831.1_FG017, KN538831.1_FG018, KN538831.1_FG020, KN538831.1_FG050, KN538831.1_FG055, KN538831.1_FG059, KN538831.1_FG060, KN538832.1_FG007, KN538832.1_FG008, KN538833.1_FG003, KN538833.1_FG006, KN538833.1_FG011, KN538833.1_FG013, KN538833.1_FG018, KN538833.1_FG063, KN538833.1_FG064, KN538834.1_FG001, KN538834.1_FG010, KN538834.1_FG044, KN538835.1_FG028, KN538835.1_FG033,
KN538835.1_FG034, KN538836.1_FG004, KN538837.1_FG008, KN538837.1_FG010, KN538837.1_FG035, KN538838.1_FG010, KN538838.1_FG016, KN538838.1_FG017, KN538838.1_FG020, KN538839.1_FG004, KN538839.1_FG005, KN538839.1_FG007, KN538839.1_FG017, KN538839.1_FG022, KN538840.1_FG009, KN538840.1_FG027, KN538841.1_FG002, KN538841.1_FG006, KN538841.1_FG019, KN538841.1_FG020, KN538842.1_FG001, KN538842.1_FG005, KN538842.1_FG015, KN538842.1_FG016, KN538842.1_FG018,
KN538842.1_FG022, KN538842.1_FG024, KN538843.1_FG001, KN538843.1_FG002, KN538843.1_FG003, KN538843.1_FG010, KN538844.1_FG004, KN538844.1_FG006, KN538844.1_FG007, KN538844.1_FG017, KN538845.1_FG010, KN538845.1_FG016, KN538845.1_FG017, KN538845.1_FG042, KN538846.1_FG003, KN538846.1_FG005, KN538847.1_FG001, KN538847.1_FG006, KN538847.1_FG015, KN538847.1_FG039, KN538848.1_FG008, KN538848.1_FG011, KN538849.1_FG008, KN538850.1_FG002, KN538850.1_FG006,
KN538850.1_FG008, KN538850.1_FG009, KN538850.1_FG010, KN538850.1_FG027, KN538850.1_FG034, KN538851.1_FG003, KN538851.1_FG004, KN538851.1_FG009, KN538852.1_FG001, KN538852.1_FG006, KN538852.1_FG012, KN538852.1_FG013, KN538852.1_FG027, KN538852.1_FG037, KN538852.1_FG038, KN538852.1_FG040, KN538852.1_FG044, KN538853.1_FG007, KN538853.1_FG029, KN538853.1_FG033, KN538853.1_FG034, KN538854.1_FG008, KN538855.1_FG007, KN538855.1_FG030, KN538855.1_FG038,
KN538856.1_FG002, KN538856.1_FG008, KN538856.1_FG031, KN538857.1_FG004, KN538857.1_FG005, KN538857.1_FG008, KN538857.1_FG017, KN538857.1_FG024, KN538858.1_FG003, KN538858.1_FG025, KN538858.1_FG028, KN538858.1_FG030, KN538859.1_FG001, KN538859.1_FG003, KN538859.1_FG013, KN538859.1_FG042, KN538860.1_FG003, KN538860.1_FG005, KN538860.1_FG006, KN538860.1_FG009, KN538861.1_FG008, KN538862.1_FG001, KN538862.1_FG003, KN538862.1_FG015, KN538862.1_FG033,
KN538862.1_FG045, KN538863.1_FG004, KN538863.1_FG010, KN538864.1_FG002, KN538864.1_FG008, KN538864.1_FG012, KN538864.1_FG049, KN538865.1_FG008, KN538865.1_FG028, KN538866.1_FG008, KN538866.1_FG029, KN538866.1_FG033, KN538867.1_FG018, KN538867.1_FG026, KN538867.1_FG028, KN538868.1_FG003, KN538868.1_FG005, KN538868.1_FG008, KN538868.1_FG013, KN538868.1_FG043, KN538868.1_FG046, KN538868.1_FG048, KN538868.1_FG049, KN538868.1_FG050, KN538869.1_FG002,
KN538869.1_FG003, KN538869.1_FG027, KN538869.1_FG029, KN538869.1_FG036, KN538869.1_FG038, KN538869.1_FG050, KN538870.1_FG017, KN538870.1_FG022, KN538871.1_FG003, KN538871.1_FG005, KN538871.1_FG006, KN538872.1_FG001, KN538872.1_FG002, KN538872.1_FG003, KN538872.1_FG005, KN538872.1_FG009, KN538872.1_FG011, KN538872.1_FG042, KN538873.1_FG007, KN538873.1_FG015, KN538874.1_FG006, KN538874.1_FG019, KN538875.1_FG001, KN538875.1_FG004, KN538875.1_FG006,
KN538875.1_FG007, KN538875.1_FG013, KN538875.1_FG034, KN538876.1_FG001, KN538876.1_FG004, KN538876.1_FG005, KN538876.1_FG010, KN538876.1_FG015, KN538876.1_FG018, KN538876.1_FG040, KN538877.1_FG002, KN538877.1_FG008, KN538877.1_FG011, KN538877.1_FG014, KN538877.1_FG039, KN538878.1_FG001, KN538878.1_FG004, KN538878.1_FG007, KN538878.1_FG037, KN538878.1_FG043, KN538878.1_FG045, KN538881.1_FG007, KN538881.1_FG013, KN538881.1_FG030, KN538881.1_FG037,
KN538882.1_FG002, KN538882.1_FG004, KN538883.1_FG022, KN538883.1_FG023, KN538883.1_FG030, KN538883.1_FG032, KN538884.1_FG001, KN538884.1_FG003, KN538884.1_FG006, KN538885.1_FG004, KN538885.1_FG008, KN538885.1_FG014, KN538885.1_FG052, KN538886.1_FG004, KN538886.1_FG005, KN538886.1_FG011, KN538886.1_FG014, KN538886.1_FG015, KN538886.1_FG020, KN538886.1_FG021, KN538886.1_FG056, KN538886.1_FG060, KN538887.1_FG004, KN538887.1_FG007, KN538887.1_FG017,
KN538888.1_FG008, KN538889.1_FG002, KN538889.1_FG004, KN538889.1_FG008, KN538889.1_FG015, KN538889.1_FG047, KN538890.1_FG002, KN538890.1_FG015, KN538891.1_FG003, KN538891.1_FG015, KN538891.1_FG036, KN538891.1_FG042, KN538892.1_FG006, KN538892.1_FG015, KN538893.1_FG001, KN538893.1_FG004, KN538893.1_FG036, KN538893.1_FG037, KN538893.1_FG040, KN538894.1_FG007, KN538894.1_FG009, KN538894.1_FG010, KN538894.1_FG012, KN538894.1_FG019, KN538894.1_FG022,
KN538894.1_FG023, KN538894.1_FG053, KN538895.1_FG003, KN538895.1_FG005, KN538895.1_FG008, KN538895.1_FG024, KN538896.1_FG003, KN538896.1_FG005, KN538896.1_FG011, KN538896.1_FG016, KN538896.1_FG019, KN538897.1_FG004, KN538897.1_FG006, KN538897.1_FG008, KN538898.1_FG001, KN538898.1_FG003, KN538898.1_FG008, KN538898.1_FG009, KN538898.1_FG010, KN538898.1_FG021, KN538898.1_FG023, KN538898.1_FG027, KN538899.1_FG007, KN538899.1_FG009, KN538899.1_FG010,
KN538899.1_FG011, KN538899.1_FG015, KN538900.1_FG001, KN538900.1_FG014, KN538900.1_FG015, KN538901.1_FG002, KN538901.1_FG006, KN538902.1_FG003, KN538902.1_FG004, KN538902.1_FG006, KN538902.1_FG014, KN538902.1_FG021, KN538902.1_FG022, KN538902.1_FG024, KN538902.1_FG025, KN538902.1_FG027, KN538903.1_FG008, KN538903.1_FG009, KN538903.1_FG012, KN538903.1_FG014, KN538904.1_FG002, KN538904.1_FG003, KN538904.1_FG005, KN538904.1_FG007, KN538904.1_FG015,
KN538904.1_FG017, KN538905.1_FG003, KN538905.1_FG004, KN538905.1_FG011, KN538905.1_FG019, KN538906.1_FG004, KN538907.1_FG001, KN538907.1_FG005, KN538908.1_FG005, KN538909.1_FG001, KN538909.1_FG016, KN538909.1_FG018, KN538909.1_FG021, KN538909.1_FG022, KN538911.1_FG004, KN538911.1_FG013, KN538912.1_FG020, KN538913.1_FG004, KN538913.1_FG007, KN538913.1_FG010, KN538913.1_FG013, KN538914.1_FG014, KN538914.1_FG020, KN538915.1_FG005, KN538915.1_FG008,
KN538916.1_FG014, KN538916.1_FG015, KN538917.1_FG005, KN538917.1_FG010, KN538917.1_FG014, KN538918.1_FG001, KN538918.1_FG007, KN538918.1_FG008, KN538918.1_FG011, KN538918.1_FG013, KN538919.1_FG001, KN538919.1_FG005, KN538919.1_FG007, KN538919.1_FG010, KN538919.1_FG013, KN538919.1_FG015, KN538919.1_FG024, KN538920.1_FG006, KN538920.1_FG015, KN538920.1_FG016, KN538920.1_FG017, KN538920.1_FG018, KN538920.1_FG019, KN538920.1_FG021, KN538920.1_FG025,
KN538920.1_FG028, KN538920.1_FG029, KN538921.1_FG007, KN538921.1_FG010, KN538921.1_FG011, KN538921.1_FG013, KN538921.1_FG018, KN538922.1_FG006, KN538922.1_FG007, KN538922.1_FG009, KN538922.1_FG010, KN538922.1_FG013, KN538922.1_FG020, KN538923.1_FG003, KN538924.1_FG004, KN538924.1_FG010, KN538924.1_FG019, KN538924.1_FG020, KN538924.1_FG021, KN538925.1_FG006, KN538925.1_FG009, KN538925.1_FG011, KN538925.1_FG014, KN538926.1_FG002, KN538927.1_FG005,
KN538927.1_FG006, KN538928.1_FG013, KN538928.1_FG016, KN538928.1_FG017, KN538928.1_FG020, KN538929.1_FG015, KN538930.1_FG001, KN538930.1_FG003, KN538930.1_FG017, KN538931.1_FG003, KN538931.1_FG006, KN538932.1_FG007, KN538932.1_FG017, KN538933.1_FG002, KN538933.1_FG007, KN538933.1_FG012, KN538933.1_FG013, KN538934.1_FG004, KN538935.1_FG005, KN538935.1_FG009, KN538935.1_FG011, KN538936.1_FG005, KN538937.1_FG004, KN538938.1_FG001, KN538938.1_FG002,
KN538938.1_FG003, KN538938.1_FG013, KN538938.1_FG015, KN538938.1_FG018, KN538938.1_FG021, KN538939.1_FG016, KN538940.1_FG002, KN538940.1_FG004, KN538940.1_FG007, KN538940.1_FG013, KN538941.1_FG001, KN538941.1_FG002, KN538941.1_FG007, KN538942.1_FG001, KN538942.1_FG002, KN538942.1_FG005, KN538942.1_FG007, KN538942.1_FG008, KN538942.1_FG009, KN538942.1_FG018, KN538943.1_FG009, KN538943.1_FG014, KN538944.1_FG011, KN538944.1_FG012, KN538944.1_FG014,
KN538944.1_FG017, KN538945.1_FG002, KN538946.1_FG003, KN538946.1_FG008, KN538946.1_FG009, KN538946.1_FG012, KN538946.1_FG015, KN538946.1_FG016, KN538946.1_FG017, KN538948.1_FG010, KN538948.1_FG016, KN538949.1_FG006, KN538949.1_FG013, KN538949.1_FG014, KN538950.1_FG002, KN538950.1_FG003, KN538950.1_FG004, KN538950.1_FG005, KN538950.1_FG014, KN538950.1_FG017, KN538950.1_FG021, KN538952.1_FG001, KN538952.1_FG003, KN538953.1_FG002, KN538953.1_FG005,
KN538953.1_FG013, KN538954.1_FG002, KN538954.1_FG003, KN538954.1_FG006, KN538955.1_FG019, KN538955.1_FG020, KN538956.1_FG001, KN538956.1_FG002, KN538956.1_FG006, KN538956.1_FG008, KN538956.1_FG010, KN538957.1_FG005, KN538957.1_FG017, KN538958.1_FG006, KN538958.1_FG007, KN538959.1_FG025, KN538960.1_FG003, KN538960.1_FG004, KN538960.1_FG006, KN538960.1_FG012, KN538962.1_FG001, KN538962.1_FG002, KN538962.1_FG005, KN538962.1_FG010, KN538963.1_FG001,
KN538963.1_FG007, KN538963.1_FG018, KN538964.1_FG003, KN538964.1_FG005, KN538964.1_FG010, KN538966.1_FG003, KN538966.1_FG012, KN538966.1_FG013, KN538966.1_FG014, KN538966.1_FG015, KN538967.1_FG005, KN538967.1_FG009, KN538967.1_FG014, KN538967.1_FG016, KN538967.1_FG017, KN538967.1_FG023, KN538968.1_FG001, KN538968.1_FG006, KN538968.1_FG009, KN538968.1_FG013, KN538968.1_FG015, KN538969.1_FG001, KN538969.1_FG002, KN538969.1_FG013, KN538969.1_FG017,
KN538969.1_FG018, KN538969.1_FG019, KN538970.1_FG001, KN538971.1_FG001, KN538971.1_FG006, KN538972.1_FG001, KN538972.1_FG002, KN538972.1_FG009, KN538972.1_FG011, KN538973.1_FG004, KN538973.1_FG005, KN538973.1_FG006, KN538973.1_FG013, KN538974.1_FG006, KN538974.1_FG033, KN538975.1_FG001, KN538975.1_FG004, KN538975.1_FG005, KN538975.1_FG006, KN538976.1_FG004, KN538976.1_FG007, KN538976.1_FG010, KN538976.1_FG012, KN538978.1_FG004, KN538978.1_FG009,
KN538979.1_FG004, KN538979.1_FG007, KN538979.1_FG008, KN538979.1_FG011, KN538979.1_FG013, KN538980.1_FG002, KN538981.1_FG003, KN538981.1_FG005, KN538981.1_FG007, KN538981.1_FG009, KN538981.1_FG010, KN538982.1_FG009, KN538983.1_FG020, KN538984.1_FG009, KN538985.1_FG004, KN538985.1_FG015, KN538985.1_FG018, KN538986.1_FG009, KN538986.1_FG014, KN538986.1_FG019, KN538988.1_FG007, KN538988.1_FG008, KN538988.1_FG009, KN538988.1_FG011, KN538989.1_FG001,
KN538989.1_FG004, KN538989.1_FG006, KN538990.1_FG003, KN538990.1_FG005, KN538991.1_FG008, KN538991.1_FG009, KN538993.1_FG001, KN538993.1_FG004, KN538993.1_FG005, KN538993.1_FG006, KN538993.1_FG009, KN538994.1_FG002, KN538994.1_FG008, KN538994.1_FG012, KN538995.1_FG001, KN538995.1_FG008, KN538995.1_FG011, KN538996.1_FG002, KN538996.1_FG003, KN538996.1_FG005, KN538998.1_FG001, KN538998.1_FG003, KN538998.1_FG007, KN538999.1_FG004, KN538999.1_FG012,
KN539000.1_FG012, KN539000.1_FG013, KN539001.1_FG001, KN539001.1_FG009, KN539001.1_FG012, KN539001.1_FG019, KN539003.1_FG005, KN539003.1_FG014, KN539005.1_FG010, KN539006.1_FG003, KN539006.1_FG004, KN539007.1_FG005, KN539008.1_FG002, KN539008.1_FG004, KN539008.1_FG005, KN539008.1_FG012, KN539008.1_FG015, KN539009.1_FG012, KN539009.1_FG019, KN539010.1_FG004, KN539010.1_FG006, KN539011.1_FG003, KN539011.1_FG012, KN539011.1_FG016, KN539011.1_FG017,
KN539011.1_FG022, KN539012.1_FG004, KN539013.1_FG002, KN539013.1_FG008, KN539013.1_FG010, KN539013.1_FG013, KN539013.1_FG015, KN539015.1_FG012, KN539016.1_FG002, KN539016.1_FG003, KN539016.1_FG006, KN539016.1_FG011, KN539017.1_FG006, KN539017.1_FG007, KN539017.1_FG011, KN539017.1_FG014, KN539018.1_FG003, KN539019.1_FG012, KN539019.1_FG015, KN539020.1_FG010, KN539020.1_FG013, KN539021.1_FG012, KN539021.1_FG018, KN539022.1_FG010, KN539023.1_FG003,
KN539023.1_FG010, KN539024.1_FG003, KN539024.1_FG006, KN539025.1_FG004, KN539025.1_FG005, KN539025.1_FG019, KN539026.1_FG007, KN539027.1_FG004, KN539027.1_FG008, KN539027.1_FG019, KN539028.1_FG001, KN539028.1_FG009, KN539028.1_FG015, KN539028.1_FG016, KN539029.1_FG016, KN539030.1_FG006, KN539030.1_FG013, KN539030.1_FG015, KN539031.1_FG004, KN539031.1_FG006, KN539031.1_FG014, KN539031.1_FG017, KN539031.1_FG022, KN539032.1_FG001, KN539032.1_FG003,
KN539032.1_FG004, KN539033.1_FG001, KN539033.1_FG005, KN539033.1_FG007, KN539033.1_FG017, KN539034.1_FG004, KN539034.1_FG019, KN539035.1_FG005, KN539035.1_FG007, KN539035.1_FG009, KN539035.1_FG010, KN539036.1_FG004, KN539036.1_FG008, KN539037.1_FG003, KN539037.1_FG009, KN539038.1_FG002, KN539038.1_FG007, KN539038.1_FG010, KN539038.1_FG011, KN539039.1_FG003, KN539039.1_FG005, KN539040.1_FG001, KN539040.1_FG004, KN539040.1_FG007, KN539041.1_FG001,
KN539041.1_FG008, KN539041.1_FG009, KN539041.1_FG010, KN539041.1_FG012, KN539042.1_FG022, KN539044.1_FG004, KN539044.1_FG007, KN539044.1_FG014, KN539045.1_FG003, KN539045.1_FG005, KN539047.1_FG006, KN539048.1_FG001, KN539049.1_FG007, KN539049.1_FG014, KN539050.1_FG002, KN539051.1_FG001, KN539052.1_FG007, KN539052.1_FG009, KN539055.1_FG001, KN539055.1_FG004, KN539056.1_FG003, KN539056.1_FG005, KN539056.1_FG006, KN539056.1_FG008, KN539057.1_FG006,
KN539057.1_FG012, KN539058.1_FG001, KN539058.1_FG012, KN539060.1_FG002, KN539060.1_FG006, KN539061.1_FG008, KN539061.1_FG014, KN539061.1_FG017, KN539062.1_FG001, KN539063.1_FG004, KN539064.1_FG004, KN539065.1_FG002, KN539066.1_FG001, KN539066.1_FG010, KN539067.1_FG007, KN539067.1_FG014, KN539067.1_FG020, KN539068.1_FG013, KN539069.1_FG002, KN539069.1_FG009, KN539071.1_FG006, KN539071.1_FG014, KN539073.1_FG001, KN539073.1_FG006, KN539073.1_FG008,
KN539073.1_FG011, KN539074.1_FG002, KN539075.1_FG008, KN539076.1_FG012, KN539077.1_FG002, KN539077.1_FG007, KN539077.1_FG008, KN539077.1_FG009, KN539077.1_FG014, KN539078.1_FG001, KN539078.1_FG004, KN539079.1_FG001, KN539079.1_FG002, KN539079.1_FG006, KN539079.1_FG007, KN539080.1_FG015, KN539080.1_FG016, KN539080.1_FG017, KN539082.1_FG002, KN539082.1_FG010, KN539082.1_FG011, KN539082.1_FG012, KN539082.1_FG017, KN539083.1_FG004, KN539085.1_FG002,
KN539085.1_FG005, KN539085.1_FG006, KN539085.1_FG011, KN539085.1_FG014, KN539086.1_FG006, KN539086.1_FG008, KN539088.1_FG009, KN539088.1_FG011, KN539089.1_FG010, KN539089.1_FG011, KN539090.1_FG010, KN539091.1_FG005, KN539091.1_FG008, KN539091.1_FG010, KN539091.1_FG011, KN539091.1_FG017, KN539091.1_FG022, KN539091.1_FG023, KN539092.1_FG002, KN539092.1_FG004, KN539093.1_FG005, KN539093.1_FG008, KN539094.1_FG015, KN539096.1_FG002, KN539096.1_FG004,
KN539096.1_FG005, KN539097.1_FG021, KN539098.1_FG012, KN539098.1_FG014, KN539099.1_FG006, KN539099.1_FG010, KN539100.1_FG007, KN539100.1_FG009, KN539100.1_FG011, KN539101.1_FG004, KN539102.1_FG003, KN539103.1_FG004, KN539103.1_FG012, KN539104.1_FG001, KN539104.1_FG003, KN539104.1_FG005, KN539104.1_FG012, KN539104.1_FG019, KN539105.1_FG013, KN539105.1_FG015, KN539106.1_FG001, KN539107.1_FG004, KN539107.1_FG005, KN539107.1_FG006, KN539108.1_FG002,
KN539108.1_FG003, KN539108.1_FG009, KN539108.1_FG010, KN539109.1_FG004, KN539109.1_FG011, KN539109.1_FG015, KN539109.1_FG016, KN539110.1_FG002, KN539112.1_FG005, KN539113.1_FG001, KN539113.1_FG009, KN539113.1_FG011, KN539113.1_FG012, KN539113.1_FG013, KN539114.1_FG015, KN539114.1_FG020, KN539115.1_FG003, KN539115.1_FG005, KN539115.1_FG006, KN539115.1_FG007, KN539116.1_FG002, KN539116.1_FG004, KN539116.1_FG008, KN539116.1_FG010, KN539116.1_FG012,
KN539116.1_FG013, KN539116.1_FG019, KN539117.1_FG004, KN539117.1_FG005, KN539117.1_FG013, KN539119.1_FG002, KN539120.1_FG004, KN539121.1_FG009, KN539121.1_FG015, KN539122.1_FG009, KN539123.1_FG001, KN539123.1_FG003, KN539123.1_FG011, KN539123.1_FG012, KN539123.1_FG014, KN539123.1_FG018, KN539124.1_FG003, KN539124.1_FG004, KN539124.1_FG008, KN539124.1_FG009, KN539125.1_FG004, KN539125.1_FG006, KN539125.1_FG010, KN539125.1_FG011, KN539125.1_FG013,
KN539125.1_FG014, KN539126.1_FG006, KN539126.1_FG011, KN539128.1_FG004, KN539129.1_FG002, KN539129.1_FG010, KN539129.1_FG011, KN539129.1_FG013, KN539130.1_FG004, KN539131.1_FG002, KN539131.1_FG004, KN539131.1_FG007, KN539131.1_FG009, KN539131.1_FG010, KN539132.1_FG006, KN539133.1_FG003, KN539133.1_FG004, KN539133.1_FG010, KN539134.1_FG001, KN539135.1_FG009, KN539135.1_FG013, KN539135.1_FG015, KN539136.1_FG003, KN539136.1_FG017, KN539137.1_FG004,
KN539137.1_FG009, KN539138.1_FG001, KN539138.1_FG002, KN539138.1_FG007, KN539139.1_FG003, KN539139.1_FG004, KN539140.1_FG001, KN539140.1_FG003, KN539140.1_FG005, KN539140.1_FG008, KN539141.1_FG001, KN539141.1_FG004, KN539141.1_FG006, KN539142.1_FG004, KN539142.1_FG006, KN539142.1_FG007, KN539142.1_FG011, KN539142.1_FG013, KN539143.1_FG001, KN539143.1_FG003, KN539143.1_FG013, KN539143.1_FG015, KN539144.1_FG002, KN539144.1_FG003, KN539144.1_FG007,
KN539145.1_FG004, KN539145.1_FG006, KN539145.1_FG007, KN539145.1_FG012, KN539146.1_FG005, KN539146.1_FG007, KN539147.1_FG002, KN539148.1_FG008, KN539148.1_FG010, KN539148.1_FG011, KN539149.1_FG004, KN539149.1_FG013, KN539151.1_FG002, KN539151.1_FG005, KN539151.1_FG008, KN539151.1_FG013, KN539151.1_FG018, KN539152.1_FG013, KN539152.1_FG015, KN539153.1_FG007, KN539153.1_FG009, KN539153.1_FG012, KN539155.1_FG005, KN539155.1_FG008, KN539155.1_FG013,
KN539156.1_FG007, KN539156.1_FG008, KN539157.1_FG003, KN539157.1_FG004, KN539157.1_FG008, KN539157.1_FG018, KN539158.1_FG011, KN539158.1_FG012, KN539159.1_FG009, KN539159.1_FG010, KN539160.1_FG002, KN539160.1_FG003, KN539160.1_FG008, KN539161.1_FG007, KN539161.1_FG010, KN539162.1_FG005, KN539163.1_FG005, KN539164.1_FG007, KN539165.1_FG002, KN539165.1_FG009, KN539166.1_FG007, KN539167.1_FG012, KN539168.1_FG004, KN539168.1_FG008, KN539169.1_FG014,
KN539170.1_FG001, KN539170.1_FG004, KN539171.1_FG001, KN539171.1_FG002, KN539171.1_FG005, KN539171.1_FG009, KN539171.1_FG015, KN539172.1_FG006, KN539172.1_FG008, KN539172.1_FG010, KN539173.1_FG001, KN539173.1_FG002, KN539174.1_FG004, KN539175.1_FG001, KN539175.1_FG009, KN539175.1_FG016, KN539176.1_FG004, KN539176.1_FG009, KN539177.1_FG008, KN539177.1_FG011, KN539178.1_FG001, KN539178.1_FG007, KN539178.1_FG012, KN539179.1_FG002, KN539179.1_FG004,
KN539179.1_FG005, KN539179.1_FG013, KN539179.1_FG014, KN539180.1_FG019, KN539181.1_FG002, KN539181.1_FG006, KN539181.1_FG007, KN539181.1_FG008, KN539181.1_FG013, KN539181.1_FG014, KN539183.1_FG003, KN539183.1_FG005, KN539183.1_FG013, KN539183.1_FG014, KN539183.1_FG016, KN539184.1_FG001, KN539184.1_FG006, KN539184.1_FG008, KN539185.1_FG002, KN539185.1_FG004, KN539185.1_FG005, KN539186.1_FG002, KN539186.1_FG010, KN539186.1_FG015, KN539187.1_FG002,
KN539187.1_FG003, KN539187.1_FG004, KN539188.1_FG005, KN539188.1_FG006, KN539188.1_FG007, KN539188.1_FG009, KN539188.1_FG012, KN539189.1_FG005, KN539189.1_FG006, KN539190.1_FG001, KN539192.1_FG002, KN539193.1_FG005, KN539193.1_FG009, KN539193.1_FG010, KN539193.1_FG012, KN539193.1_FG013, KN539193.1_FG017, KN539194.1_FG004, KN539194.1_FG010, KN539194.1_FG011, KN539194.1_FG012, KN539195.1_FG003, KN539195.1_FG009, KN539195.1_FG016, KN539195.1_FG019,
KN539196.1_FG004, KN539196.1_FG009, KN539197.1_FG007, KN539198.1_FG004, KN539198.1_FG006, KN539199.1_FG002, KN539200.1_FG004, KN539201.1_FG001, KN539201.1_FG003, KN539201.1_FG014, KN539203.1_FG001, KN539203.1_FG008, KN539204.1_FG004, KN539205.1_FG012, KN539205.1_FG015, KN539205.1_FG016, KN539206.1_FG006, KN539207.1_FG002, KN539209.1_FG003, KN539209.1_FG004, KN539209.1_FG006, KN539211.1_FG001, KN539211.1_FG006, KN539212.1_FG002, KN539213.1_FG002,
KN539213.1_FG003, KN539213.1_FG007, KN539214.1_FG001, KN539214.1_FG009, KN539215.1_FG003, KN539216.1_FG001, KN539216.1_FG002, KN539216.1_FG008, KN539217.1_FG014, KN539217.1_FG015, KN539218.1_FG007, KN539218.1_FG009, KN539219.1_FG001, KN539219.1_FG004, KN539219.1_FG006, KN539219.1_FG008, KN539220.1_FG002, KN539220.1_FG005, KN539220.1_FG007, KN539220.1_FG008, KN539220.1_FG011, KN539220.1_FG012, KN539221.1_FG003, KN539221.1_FG008, KN539223.1_FG005,
KN539223.1_FG009, KN539223.1_FG013, KN539224.1_FG002, KN539224.1_FG003, KN539224.1_FG007, KN539225.1_FG011, KN539225.1_FG014, KN539226.1_FG008, KN539226.1_FG009, KN539226.1_FG010, KN539226.1_FG011, KN539227.1_FG002, KN539227.1_FG004, KN539227.1_FG009, KN539227.1_FG013, KN539227.1_FG014, KN539227.1_FG016, KN539228.1_FG001, KN539228.1_FG002, KN539228.1_FG003, KN539228.1_FG004, KN539228.1_FG005, KN539228.1_FG010, KN539228.1_FG011, KN539229.1_FG010,
KN539229.1_FG011, KN539230.1_FG004, KN539230.1_FG012, KN539231.1_FG001, KN539231.1_FG002, KN539231.1_FG003, KN539231.1_FG008, KN539231.1_FG009, KN539232.1_FG002, KN539232.1_FG004, KN539232.1_FG005, KN539232.1_FG006, KN539232.1_FG007, KN539232.1_FG008, KN539232.1_FG011, KN539232.1_FG012, KN539233.1_FG004, KN539233.1_FG005, KN539235.1_FG002, KN539235.1_FG003, KN539235.1_FG005, KN539235.1_FG008, KN539235.1_FG009, KN539236.1_FG003, KN539236.1_FG006,
KN539239.1_FG005, KN539240.1_FG004, KN539240.1_FG011, KN539241.1_FG002, KN539241.1_FG005, KN539241.1_FG006, KN539242.1_FG017, KN539243.1_FG003, KN539243.1_FG006, KN539244.1_FG007, KN539244.1_FG010, KN539245.1_FG004, KN539246.1_FG001, KN539246.1_FG003, KN539246.1_FG004, KN539248.1_FG001, KN539248.1_FG011, KN539249.1_FG006, KN539249.1_FG011, KN539249.1_FG012, KN539250.1_FG007, KN539251.1_FG002, KN539251.1_FG003, KN539251.1_FG009, KN539251.1_FG011,
KN539251.1_FG012, KN539252.1_FG005, KN539253.1_FG006, KN539253.1_FG015, KN539254.1_FG004, KN539255.1_FG001, KN539255.1_FG002, KN539255.1_FG004, KN539256.1_FG004, KN539257.1_FG007, KN539258.1_FG001, KN539258.1_FG002, KN539259.1_FG001, KN539259.1_FG006, KN539259.1_FG007, KN539260.1_FG002, KN539260.1_FG007, KN539260.1_FG014, KN539261.1_FG004, KN539261.1_FG007, KN539261.1_FG014, KN539262.1_FG004, KN539263.1_FG005, KN539263.1_FG009, KN539263.1_FG011,
KN539264.1_FG003, KN539264.1_FG007, KN539264.1_FG010, KN539265.1_FG004, KN539265.1_FG005, KN539266.1_FG010, KN539267.1_FG005, KN539267.1_FG008, KN539267.1_FG013, KN539267.1_FG019, KN539268.1_FG005, KN539270.1_FG005, KN539270.1_FG006, KN539270.1_FG008, KN539270.1_FG010, KN539271.1_FG001, KN539271.1_FG005, KN539271.1_FG007, KN539271.1_FG008, KN539271.1_FG009, KN539272.1_FG003, KN539273.1_FG005, KN539273.1_FG006, KN539274.1_FG014, KN539274.1_FG016,
KN539275.1_FG002, KN539275.1_FG008, KN539276.1_FG016, KN539278.1_FG006, KN539280.1_FG003, KN539280.1_FG004, KN539280.1_FG006, KN539280.1_FG009, KN539280.1_FG013, KN539281.1_FG010, KN539281.1_FG014, KN539282.1_FG003, KN539283.1_FG009, KN539283.1_FG011, KN539283.1_FG013, KN539284.1_FG006, KN539285.1_FG002, KN539285.1_FG005, KN539286.1_FG002, KN539286.1_FG011, KN539287.1_FG002, KN539287.1_FG009, KN539287.1_FG012, KN539287.1_FG013, KN539288.1_FG003,
KN539288.1_FG004, KN539288.1_FG011, KN539288.1_FG014, KN539288.1_FG017, KN539288.1_FG018, KN539290.1_FG001, KN539290.1_FG008, KN539290.1_FG010, KN539291.1_FG005, KN539291.1_FG012, KN539291.1_FG013, KN539291.1_FG016, KN539291.1_FG017, KN539291.1_FG020, KN539292.1_FG005, KN539292.1_FG009, KN539294.1_FG011, KN539295.1_FG003, KN539295.1_FG004, KN539296.1_FG003, KN539296.1_FG008, KN539296.1_FG009, KN539298.1_FG005, KN539299.1_FG003, KN539300.1_FG001

Regulon: KN539288.1_FG018 targets
